Organism: Homo sapiens
Evidence: text mining, prediction, high-throughput screens or automatic expansion of pathway diagrams; not curated as such by hand

Text-mined or predicted regulation:
AKT1 (RAC-alpha serine/threonine-protein kinase) acts on [this gene product] [NetworKIN; PMID 17570479]
CDK1 (Cyclin-dependent kinase 1) acts on [this gene product] [NetworKIN; PMID 17570479]
CDK2 (Cyclin-dependent kinase 2) acts on [this gene product] [NetworKIN; PMID 17570479]
GSK3B (Glycogen synthase kinase-3 beta) acts on [this gene product] [NetworKIN; PMID 17570479]
MAPK14 (Mitogen-activated protein kinase 14) acts on [this gene product] [NetworKIN; PMID 17570479]
RPS6KA3 (Ribosomal protein S6 kinase alpha-3) acts on [this gene product] [NetworKIN; PMID 17570479]
ARID5A (AT-rich interactive domain-containing protein 5A) induces transcription of [this gene product] [ExTRI; PMID 15941852]
NFIC (Nuclear factor 1 C-type) regulates transcription of [this gene product] [PAZAR, DoRothEA confidence D; PMID 12760745]
TBP (TATA-box-binding protein) regulates transcription of [this gene product] [ENCODE-proximal, PAZAR, DoRothEA confidence D; PMID 12760745]
ZBTB4 (Zinc finger and BTB domain-containing protein 4) induces transcription of [this gene product] [ExTRI; PMID 20144594]
Transcription factors without a cited paper, each regulates transcription of [this gene product]: BRF2, IRF1, IRF2, MXI1, SREBF1, TFDP1, ZBED1, ZBTB11 [ReMap, DoRothEA confidence D]; CTCF, ETS1, FOXP1, MYB, RUNX1, STAT1, TFAP2C, VDR [PAZAR, DoRothEA confidence D]; TAF1, YY1, ZNF263 [ENCODE-proximal]
Phosphorylation at Thr29 by SRPK2 [PhosphoNetworks]
Phosphorylation at Ser188 by AKT1 [KEA; PMID 17570479]; GSK3B [KEA; PMID 17570479]
Phosphorylation at Ser190 by AKT1 [KEA; PMID 17570479]; CDK2 [KEA; PMID 17570479]; GSK3B [KEA; PMID 17570479]; RPS6KA3 [KEA; PMID 17570479]

Target: SRSF2
Identifier: Q01130
Protein name: Serine/arginine-rich splicing factor 2